# DNA damage response > base excision repair (BER) > methyladenine-DNA glycosylase (MAG)

Organism: Ceratophyllum demersum
Source: MapMan bin assignment (PLAZA 5.0)

Genes assigned to this bin (1):
- CDE06G2434

Identifier: 14.5.3
Parent bin: DNA damage response > base excision repair (BER)
